Reactions with no subsystem in Carnobacterium alterfunditum DSM 5972 pf4
Subsystem of EMBL GEMs Carnobacterium alterfunditum DSM 5972 pf4, a genome-scale metabolic model of Carnobacterium alterfunditum DSM 5972 pf4. It holds 11 reactions and 8 genes.

1. NAD(P)H-flavin oxidoreductase, EC 1.5.1.39
   Reduced FMN + NADP+ -> FMN + H+ + NADPH  (cytosol)

2. Glutathione peroxidase
   Oxidized glutathione + 2 H2O <-> 2 Reduced glutathione + Hydrogen peroxide  (extracellular space)
   Genes: WP_034547529.1

3. 3 hydroxyacyl CoA dehydrogenase  acetoacetyl CoA
   Acetoacetyl-CoA + H+ + NADH <-> NAD+ + S 3 Hydroxybutyryl CoA  (cytosol)
   Genes: WP_034546520.1

4. 3 hydroxyacyl CoA dehydratase  3 hydroxybutanoyl CoA
   S 3 Hydroxybutyryl CoA <-> Crotonoyl-CoA + H2O  (cytosol)

5. Hydroxymethylglutaryl CoA synthase (ir), EC 2.3.3.10
   Acetoacetyl-CoA + Acetyl-CoA + H2O -> CoA + H+ + Hydroxymethylglutaryl CoA  (cytosol)
   Genes: WP_034546208.1

6. Hydroxymethylglutaryl CoA reductase (ir), EC 1.1.1.34
   2 H+ + 2 NADPH + Hydroxymethylglutaryl CoA -> CoA + 2 NADP+ + R Mevalonate  (cytosol)
   Genes: WP_034546206.1

7. IMP cyclohydrolase, EC 3.5.4.10
   5-Formamido-1-(5-phospho-D-ribosyl)imidazole-4-carboxamide -> H2O + IMP  (cytosol)
   Genes: WP_034546800.1

8. Nicotinate phosphoribosyltransferase
   Nicotinate D-ribonucleotide + Diphosphate <-> H+ + Nicotinate + 5-Phospho-alpha-D-ribose 1-diphosphate  (cytosol)
   Genes: WP_034547427.1

9. Phosphoglycerate mutase, EC 5.4.2.12
   3-Phospho-D-glycerate <-> D-Glycerate 2-phosphate  (cytosol)
   Genes: WP_034547513.1 or WP_034547533.1

10. SCYSSL
   2 Reduced glutathione + S-Sulfo-L-cysteine <-> L-Cysteine + Oxidized glutathione + H+ + Sulfite  (cytosol)

11. Biomass reaction
   0.000215957 10-Formyltetrahydrofolate + 0.497466 L-Alanine + 0.000215957 S-Adenosyl-L-methionine + 0.286451 L-Arginine + 0.233442 L-Asparagine + 0.233442 L-Aspartate + 52.4155 ATP + 0.00504062 Calcium + 0.00504062 Chloride + 0.000557809 CoA + 9.68419e-05 Co2+ + 0.129292 CTP + 0.000686609 Cu2+ + 0.0886878 L-Cysteine + 0.0253397 DATP + 0.0261638 DCTP + 0.0261638 DGTP + 0.0253397 DTTP + 0.000215957 FAD + 0.00650293 Fe2+ + 0.00756142 Fe3+ + 0.254849 L-Glutamine + 0.254849 L-Glutamate + 0.59329 Glycine + 0.208303 GTP + 47.0666 H2O + 0.0917461 L-Histidine + 0.281354 L-Isoleucine + 0.189029 Potassium + 0.436303 L-Leucine + 0.332324 L-Lysine + 0.148832 L-Methionine + 0.00840103 Magnesium + 0.000215957 5,10-Methylenetetrahydrofolate + 0.000669178 Mn2+ + 9.68419e-05 Menaquinol 8 + 0.00177318 NAD+ + 0.000432883 NADP+ + 0.179414 L-Phenylalanine + 0.214074 L-Proline + 0.000215957 Pyridoxal 5'-phosphate + 0.000215957 Riboflavin + 0.208977 L-Serine + 0.004201 Sulfate + 0.000215957 5,6,7,8-Tetrahydrofolate + 0.000215957 Thiamine diphosphate + 0.245675 L-Threonine + 0.0550478 L-Tryptophan + 0.133541 L-Tyrosine + 0.0968419 Undecaprenyl-diphospho-N-acetylmuramoyl-(N-acetylglucosamine)-L-ala-D-glu-meso-2,6-diaminopimeloyl-D-ala-D-ala + 0.139553 UTP + 0.409798 L-Valine + 0.000330231 Zinc -> 52.2462 ADP + 52.2462 H+ + 52.242 Phosphate + 0.749462 Diphosphate  (cytosol)

Genes: WP_034547529.1, WP_034546520.1, WP_034546206.1, WP_034546208.1, WP_034546800.1, WP_034547427.1, WP_034547513.1, WP_034547533.1